Organism: Iodobacter fluviatilis. Proteins placed by automatic annotation (unreviewed entries).

Member: UDP-glucose 4-epimerase (EC 5.1.3.2). Genes: galE (C1H71_04085, A0A7G3G5S6)
  UDP-alpha-D-glucose = UDP-alpha-D-galactose [RHEA:22168]

Pathway: galactose metabolism (carbohydrate metabolism) in Iodobacter fluviatilis.
